Target: APOM
Organism: Homo sapiens
Evidence: text mining, prediction, high-throughput screens or automatic expansion of pathway diagrams; not curated as such by hand
Identifier: O95445
Protein name: Apolipoprotein M

Text-mined or predicted regulation:
- FOXA2 (Hepatocyte nuclear factor 3-beta) induces transcription of APOM [ENCODE-proximal, GEREDB; PMID 18381283]
- HNF4A (Hepatocyte nuclear factor 4-alpha) induces transcription of APOM [ENCODE-proximal, ExTRI, PAZAR, DoRothEA confidence D; PMID 20660599]
- NR0B2 (Nuclear receptor subfamily 0 group B member 2) induces transcription of APOM [ExTRI; PMID 17977826]
- PPARD (Peroxisome proliferator-activated receptor delta) represses transcription of APOM [GEREDB; PMID 16542871]
- PPARG (Peroxisome proliferator-activated receptor gamma) induces transcription of APOM [GEREDB; PMID 16542871]
- SPI1 (Transcription factor PU.1) induces transcription of APOM [ExTRI; PMID 21454713]
- Transcription factors without a cited paper, each regulates transcription of APOM: CEBPA, CTCF, EGR1 [PAZAR, DoRothEA confidence D]; ELK1 [HOCOMOCO, JASPAR, ReMap, DoRothEA confidence C]; EP300, FOSL1, FOXA1, GTF2B, HNF4G, JUND, SP1 [ENCODE-proximal]; ETS1 [JASPAR, PAZAR, DoRothEA confidence C]